One subsystem of EMBL GEMs Jeotgalicoccus marinus DSM 19772, a genome-scale metabolic model of Jeotgalicoccus marinus DSM 19772: 10 reactions and 3 genes.
The model file names no subsystems; reactions are grouped by the subsystem or pathway that their identifiers have in BiGG, VMH, KEGG or MetaCyc, so a group may be only a fragment of its pathway.

reaction | equation | compartment | EC | gene rule | PMID
3  nucleotidase  3  AMP | H2O + 3'-AMP → Adenosine + Phosphate | cytosol | 3.1.3.6 | WP_084145794.1 | -
3  nucleotidase  3  UMP | H2O + 3'-UMP → Phosphate + Uridine | cytosol | 3.1.3.6 | WP_084145794.1 | -
3  nucleotidase  3  cMP | H2O + 3'-cmp → Cytidine + Phosphate | cytosol | 3.1.3.6 | WP_084145794.1 | -
3  nucleotidase  guanosine 3  phosphate | H2O + 3'-GMP → Guanosine + Phosphate | cytosol | 3.1.3.6 | WP_084145794.1 | -
Deoxycytidine kinase | ATP + Deoxycytidine → ADP + DCMP + H+ | cytosol | 2.7.1.145, 2.7.1.213, 2.7.1.74 | WP_035856135.1 | -
NAD kinase  GTP | GTP + NAD+ → GDP + H+ + NADP+ | cytosol | 2.7.1.23 | WP_026866842.1 | -
NAD kinase  dATP | DATP + NAD+ → DADP + H+ + NADP+ | cytosol | 2.7.1.23 | WP_026866842.1 | -
NAD kinase  dGTP | DGTP + NAD+ → DGDP + H+ + NADP+ | cytosol | 2.7.1.23 | WP_026866842.1 | -
NAD kinase  dCTP | DCTP + NAD+ → DCDP + H+ + NADP+ | cytosol | 2.7.1.23 | WP_026866842.1 | -
NAD kinase  dTTP | DTTP + NAD+ → DTDP + H+ + NADP+ | cytosol | 2.7.1.23 | WP_026866842.1 | -

Genes: WP_084145794.1, WP_035856135.1, WP_026866842.1

Subsystem: Nucleotides and nucleic acids